MapMan bin: Chromatin organisation > DNA methylation > RNA-directed DNA methylation (RdDM) pathway > downstream SUVH-DNAJ methylation reader complex > methylated DNA binding component SUVH1/3
Species: Lupinus albus
Database: MapMan bin assignment (PLAZA 5.0)
Identifier: 12.5.1.16.1
Parent bin: Chromatin organisation > DNA methylation > RNA-directed DNA methylation (RdDM) pathway > downstream SUVH-DNAJ methylation reader complex

Genes assigned to this bin (6):
- Lalb_Chr15g0079291
- Lalb_Chr14g0365331
- Lalb_Chr19g0132821
- Lalb_Chr18g0048191
- Lalb_Chr24g0400631
- Lalb_Chr14g0365341
